# si:ch211-62a1.3
Organism: Danio rerio

Receptors in cell-cell communication lists:
1. ITGA10_ITGB1: listed by CellChatDB; COLLAGEN signalling; ecm-receptor; KEGG: mmu04512
2. ITGA11_ITGB1: listed by CellChatDB; COLLAGEN signalling; ecm-receptor; KEGG: mmu04512
3. ITGA1_ITGB1: listed by CellChatDB; COLLAGEN signalling; ecm-receptor; KEGG: mmu04512
4. ITGA2_ITGB1: listed by CellChatDB; COLLAGEN signalling; ecm-receptor; KEGG: mmu04512
5. ITGA3_ITGB1: listed by CellChatDB; COLLAGEN signalling; ecm-receptor; KEGG: mmu04512
6. ITGA9_ITGB1: listed by CellChatDB; COLLAGEN signalling; ecm-receptor; KEGG: mmu04512
7. cd44a: listed by CellChatDB; COLLAGEN signalling; ecm-receptor; KEGG: mmu04512
8. cd44b: listed by CellChatDB; COLLAGEN signalling; ecm-receptor; KEGG: mmu04512
9. itgav+itgb8: listed by CellChatDB; COLLAGEN signalling; ecm-receptor; KEGG: mmu04512
10. sdc4: listed by CellChatDB; COLLAGEN signalling; ecm-receptor; KEGG: mmu04512